Organism: Streptococcus anginosus subsp. whileyi CCUG 39159. Proteins placed by automatic annotation (unreviewed entries).

Sub-pathway: IMP from 5-formamido-1-(5-phospho-D-ribosyl)imidazole-4-carboxamide
Step 1 of 1: IMP cyclohydrolase (EC 3.5.4.10); phosphoribosylaminoimidazolecarboxamide formyltransferase (EC 2.1.2.3). Genes: purH (HMPREF1043_1517, I0SC02)
  IMP + H2O = 5-formamido-1-(5-phospho-D-ribosyl)imidazole-4-carboxamide [RHEA:18445]
  (6R)-10-formyltetrahydrofolate + 5-amino-1-(5-phospho-beta-D-ribosyl)imidazole-4-carboxamide = 5-formamido-1-(5-phospho-D-ribosyl)imidazole-4-carboxamide + (6S)-5,6,7,8-tetrahydrofolate [RHEA:22192]

Sub-pathway: N(1)-(5-phospho-D-ribosyl)glycinamide from 5-phospho-alpha-D-ribose 1-diphosphate
Step 1 of 2: amidophosphoribosyltransferase (EC 2.4.2.14). Genes: purF (HMPREF1043_1521, I0SC53)
  5-phospho-beta-D-ribosylamine + L-glutamate + diphosphate = 5-phospho-alpha-D-ribose 1-diphosphate + L-glutamine + H2O [RHEA:14905]
Step 2 of 2: phosphoribosylamine--glycine ligase (EC 6.3.4.13). Genes: purD (HMPREF1043_1515, I0SC33)
  5-phospho-beta-D-ribosylamine + glycine + ATP = N(1)-(5-phospho-beta-D-ribosyl)glycinamide + ADP + phosphate + H(+) [RHEA:17453]

Sub-pathway: N(2)-formyl-N(1)-(5-phospho-D-ribosyl)glycinamide from N(1)-(5-phospho-D-ribosyl)glycinamide (10-formyl THF route)
Step 1 of 1: phosphoribosylglycinamide formyltransferase 1 (EC 2.1.2.2). Genes: purN (HMPREF1043_1519, I0SC05)
  N(1)-(5-phospho-beta-D-ribosyl)glycinamide + (6R)-10-formyltetrahydrofolate = N(2)-formyl-N(1)-(5-phospho-beta-D-ribosyl)glycinamide + (6S)-5,6,7,8-tetrahydrofolate + H(+) [RHEA:15053]

Sub-pathway: 5-amino-1-(5-phospho-D-ribosyl)imidazole from N(2)-formyl-N(1)-(5-phospho-D-ribosyl)glycinamide
Step 2 of 2: phosphoribosylformylglycinamidine cyclo-ligase (EC 6.3.3.1). Genes: purM (HMPREF1043_1520, I0SC58)
  2-formamido-N(1)-(5-O-phospho-beta-D-ribosyl)acetamidine + ATP = 5-amino-1-(5-phospho-beta-D-ribosyl)imidazole + ADP + phosphate + H(+) [RHEA:23032]

Sub-pathway: 5-amino-1-(5-phospho-D-ribosyl)imidazole-4-carboxylate from 5-amino-1-(5-phospho-D-ribosyl)imidazole (N5-CAIR route)
Step 1 of 2: 5-(carboxyamino)imidazole ribonucleotide synthase (EC 6.3.4.18). Genes: purK (HMPREF1043_1511, I0SBZ7)
  5-amino-1-(5-phospho-beta-D-ribosyl)imidazole + hydrogencarbonate + ATP = 5-carboxyamino-1-(5-phospho-D-ribosyl)imidazole + ADP + phosphate + 2 H(+) [RHEA:19317]
Step 2 of 2: 5-(carboxyamino)imidazole ribonucleotide mutase (EC 5.4.99.18). Genes: purE (HMPREF1043_1513, I0SC81)
  5-carboxyamino-1-(5-phospho-D-ribosyl)imidazole + H(+) = 5-amino-1-(5-phospho-D-ribosyl)imidazole-4-carboxylate [RHEA:13193]

Sub-pathway: 5-amino-1-(5-phospho-D-ribosyl)imidazole-4-carboxamide from 5-amino-1-(5-phospho-D-ribosyl)imidazole-4-carboxylate
Step 1 of 2: phosphoribosylaminoimidazolesuccinocarboxamide synthase (EC 6.3.2.6). Genes: purC (HMPREF1043_1523, I0SC17)
  5-amino-1-(5-phospho-D-ribosyl)imidazole-4-carboxylate + L-aspartate + ATP = (2S)-2-[5-amino-1-(5-phospho-beta-D-ribosyl)imidazole-4-carboxamido]succinate + ADP + phosphate + 2 H(+) [RHEA:22628]
Step 2 of 2: adenylosuccinate lyase (EC 4.3.2.2). Genes: purB (HMPREF1043_1508, I0SC37)
  (2S)-2-[5-amino-1-(5-phospho-beta-D-ribosyl)imidazole-4-carboxamido]succinate = 5-amino-1-(5-phospho-beta-D-ribosyl)imidazole-4-carboxamide + fumarate [RHEA:23920]
  N(6)-(1,2-dicarboxyethyl)-AMP = fumarate + AMP [RHEA:16853]

Pathway: IMP biosynthesis via de novo pathway (purine metabolism) in Streptococcus anginosus subsp. whileyi CCUG 39159.
